Phospholipid biosynthesis in Gardnerella vaginalis ATCC 14019

Genome GCF_000159155.2 (Actinomycetota); 4 of 8 orthologous groups present.

- PlsC, 1-acyl-sn-glycerol-3-phosphate acyltransferase (COG0204; EC 2.3.1.51): HMPREF0421_RS01520 (WP_009993977.1, 293 aa), HMPREF0421_RS02950 (WP_009993777.1, 229 aa)
- CdsA, CDP-diglyceride synthetase (COG0575; EC 2.7.7.41): HMPREF0421_RS03960 (WP_004111652.1, 346 aa)
- PgsA, Phosphatidylglycerophosphate synthase (COG0558; EC 2.7.8.5): HMPREF0421_RS03975 (WP_004111646.1, 200 aa), HMPREF0421_RS04200 (WP_004113650.1, 220 aa), HMPREF0421_RS04255 (WP_004113615.1, 204 aa)
- PgpB, Membrane-associated phospholipid phosphatase (COG0671; EC 3.1.3.27): HMPREF0421_RS00675 (WP_004114017.1, 226 aa)
Not found in this genome: PlsB (COG2937), Cls (COG1502), Psd (COG0688), PgpA (COG1267)
